# Homologous recombination - Chryseobacterium carnipullorum
KEGG pathway ccau03440
Organism: Chryseobacterium carnipullorum (Prokaryotes > Bacteria > Bacteroidota > Chryseobacterium)
Derived from the reference map by orthology, which does not show that the pathway is active here.
Class: Genetic Information Processing > Replication and repair

[Genes]
  EG346_24070: polyribonucleotide nucleotidyltransferase [K00962; EC 2.7.7.8]
  ruvC (EG346_08675): crossover junction endodeoxyribonuclease RuvC [K01159; EC 3.1.21.10]
  dnaB (EG346_04725): replicative DNA helicase [K02314; EC 5.6.2.3]
  EG346_23840: DNA primase [K02316; EC 2.7.7.101]
  polA (EG346_00440): DNA polymerase I [K02335; EC 2.7.7.7]
  EG346_23535: DNA polymerase III subunit alpha [K02337; EC 2.7.7.7]
  dnaN (EG346_16295): DNA polymerase III subunit beta [K02338; EC 2.7.7.7]
  holA (EG346_22060): DNA polymerase III subunit delta [K02340; EC 2.7.7.7]
  EG346_13810: DNA polymerase III subunit delta' [K02341; EC 2.7.7.7]
  EG346_07430: 3'-5' exonuclease [K02342; EC 2.7.7.7]
  EG346_11290: 3'-5' exonuclease [K02342; EC 2.7.7.7]
  EG346_18105: DNA polymerase III subunit epsilon [K02342; EC 2.7.7.7]
  dnaX (EG346_21010): DNA polymerase III subunit gamma/tau [K02343; EC 2.7.7.7]
  EG346_02025: single-stranded DNA-binding protein [K03111]
  ssb (EG346_13075): single-stranded DNA-binding protein [K03111]
  ssb (EG346_17950): single-stranded DNA-binding protein [K03111]
  EG346_21950: single-stranded DNA-binding protein [K03111]
  ssb (EG346_24800): single-stranded DNA-binding protein [K03111]
  EG346_12780: type IA DNA topoisomerase [K03169; EC 5.6.2.1]
  EG346_14440: type IA DNA topoisomerase [K03169; EC 5.6.2.1]
  EG346_14750: hypothetical protein [K03546]
  sbcD (EG346_14755): exonuclease subunit SbcD [K03547]
  ruvA (EG346_02910): Holliday junction branch migration protein RuvA [K03550]
  ruvB (EG346_09330): Holliday junction branch migration DNA helicase RuvB [K03551; EC 5.6.2.4]
  recA (EG346_10405): recombinase RecA [K03553]
  EG346_11840: RecX family transcriptional regulator [K03565]
  recO (EG346_01500): DNA repair protein RecO [K03584]
  EG346_16060: DNA replication/repair protein RecF [K03629]
  EG346_07545: DNA repair protein RecN [K03631]
  EG346_10840: RecQ family ATP-dependent DNA helicase [K03654; EC 5.6.2.4]
  recQ (EG346_17800): DNA helicase RecQ [K03654; EC 5.6.2.4]
  recG (EG346_01460): ATP-dependent DNA helicase RecG [K03655; EC 5.6.2.4]
  EG346_00825: ATP-dependent DNA helicase [K03657; EC 5.6.2.4]
  priA (EG346_23215): primosomal protein N' [K04066; EC 5.6.2.4]
  recR (EG346_00855): recombination protein RecR [K06187]
  recJ (EG346_03625): single-stranded-DNA-specific exonuclease RecJ [K07462; EC 3.1.-.-]
  EG346_10810: AAA family ATPase [K15255; EC 5.6.2.3]
